A KEGG organism pathway
Organism: Corynebacterium crudilactis (Prokaryotes > Bacteria > Actinomycetota > Corynebacterium)
Genes are placed on KEGG's reference pathway by orthology. The organism may not use every step.

[Reaction sequence 1]
(1) Pyruvate + Thiamin diphosphate => 2-(alpha-Hydroxyethyl)thiamine diphosphate. Pyruvate + Thiamin diphosphate <=> 2-(alpha-Hydroxyethyl)thiamine diphosphate + CO2 (R00014, EC 1.2.4.1). Catalysed by pyruvate dehydrogenase E1 component: ccrud_09895.
(2) 2-(alpha-Hydroxyethyl)thiamine diphosphate + Enzyme N6-(lipoyl)lysine <=> [Dihydrolipoyllysine-residue acetyltransferase] S-acetyldihydrolipoyllysine + Thiamin diphosphate (R03270, EC 1.2.4.1). Catalysed by pyruvate dehydrogenase E1 component: ccrud_09895.
(3) [Dihydrolipoyllysine-residue acetyltransferase] S-acetyldihydrolipoyllysine => Acetyl-CoA + Enzyme N6-(dihydrolipoyl)lysine. Acetyl-CoA + Enzyme N6-(dihydrolipoyl)lysine <=> CoA + [Dihydrolipoyllysine-residue acetyltransferase] S-acetyldihydrolipoyllysine (R02569, EC 2.3.1.12). Catalysed by pyruvate dehydrogenase E2 component (dihydrolipoyllysine-residue acetyltransferase): ccrud_09715.
- Alternative to steps 1-3: Pyruvate => Acetyl-CoA. Pyruvate + CoA + NAD+ <=> Acetyl-CoA + CO2 + NADH + H+ (R00209, EC 1.2.1.104). Catalysed by pyruvate dehydrogenase E1 component: ccrud_09895; dihydrolipoyl dehydrogenase: ccrud_01945; pyruvate dehydrogenase E2 component (dihydrolipoyllysine-residue acetyltransferase): ccrud_09715.
(4) Enzyme N6-(dihydrolipoyl)lysine <=> Enzyme N6-(lipoyl)lysine. Enzyme N6-(dihydrolipoyl)lysine + NAD+ <=> Enzyme N6-(lipoyl)lysine + NADH + H+ (R07618, EC 1.8.1.4). Catalysed by dihydrolipoyl dehydrogenase: ccrud_01945.

[Reaction sequence 2]
(1) Octanoyl-[acp] => [Lipoyl-carrier protein E2]-N6-octanoyl-L-lysine. Octanoyl-[acp] + Lipoyl-carrier protein E2 <=> [Lipoyl-carrier protein E2]-N6-octanoyl-L-lysine + Acyl-carrier protein (R12427, EC 2.3.1.181). Catalysed by lipoyl(octanoyl) transferase: ccrud_09720.
(2) [Lipoyl-carrier protein E2]-N6-octanoyl-L-lysine => Enzyme N6-(dihydrolipoyl)lysine. [Lipoyl-carrier protein E2]-N6-octanoyl-L-lysine + [Fe-S] cluster scaffold protein carrying a [4Fe-4S]2+ cluster + 2 S-Adenosyl-L-methionine + 2 Reduced [2Fe-2S] ferredoxin + 8 H+ <=> Enzyme N6-(dihydrolipoyl)lysine + [Fe-S] cluster scaffold protein + 2 Hydrogen sulfide + 4 Fe2+ + 2 L-Methionine + 2 5'-Deoxyadenosine + 2 Oxidized [2Fe-2S] ferredoxin (R12423, EC 2.8.1.8). Catalysed by lipoyl synthase: ccrud_09725.
(3) From the substrate of step 1: Octanoyl-[acp] => [Glycine cleavage system H]-N6-octanoyl-L-lysine. Octanoyl-[acp] + Glycine cleavage system H <=> [Glycine cleavage system H]-N6-octanoyl-L-lysine + Acyl-carrier protein (R12428, EC 2.3.1.181). Catalysed by lipoyl(octanoyl) transferase: ccrud_09720.
(4) [Glycine cleavage system H]-N6-octanoyl-L-lysine => Dihydrolipoylprotein. [Glycine cleavage system H]-N6-octanoyl-L-lysine + [Fe-S] cluster scaffold protein carrying a [4Fe-4S]2+ cluster + 2 S-Adenosyl-L-methionine + 2 Reduced [2Fe-2S] ferredoxin + 8 H+ <=> Dihydrolipoylprotein + [Fe-S] cluster scaffold protein + 2 Hydrogen sulfide + 4 Fe2+ + 2 L-Methionine + 2 5'-Deoxyadenosine + 2 Oxidized [2Fe-2S] ferredoxin (R12424, EC 2.8.1.8). Catalysed by lipoyl synthase: ccrud_09725.

[Further reactions]
- Dihydrolipoylprotein <=> Lipoylprotein. Dihydrolipoylprotein + NAD+ <=> Lipoylprotein + NADH + H+ (R03815, EC 1.8.1.4). Catalysed by dihydrolipoyl dehydrogenase: ccrud_01945.
- 2-Oxoglutarate + Thiamin diphosphate => 3-Carboxy-1-hydroxypropyl-ThPP. 2-Oxoglutarate + Thiamin diphosphate <=> 3-Carboxy-1-hydroxypropyl-ThPP + CO2 (R00621, EC 1.2.4.2). Catalysed by multifunctional 2-oxoglutarate metabolism enzyme: kgd (ccrud_05450).
- 3-Carboxy-1-hydroxypropyl-ThPP + Enzyme N6-(lipoyl)lysine <=> [Dihydrolipoyllysine-residue succinyltransferase] S-succinyldihydrolipoyllysine + Thiamin diphosphate (R03316, EC 1.2.4.2). Catalysed by multifunctional 2-oxoglutarate metabolism enzyme: kgd.
- [Dihydrolipoyllysine-residue succinyltransferase] S-succinyldihydrolipoyllysine => Succinyl-CoA + Enzyme N6-(dihydrolipoyl)lysine. Succinyl-CoA + Enzyme N6-(dihydrolipoyl)lysine <=> CoA + [Dihydrolipoyllysine-residue succinyltransferase] S-succinyldihydrolipoyllysine (R02570, EC 2.3.1.61). Catalysed by multifunctional 2-oxoglutarate metabolism enzyme: kgd.
- (R)-Lipoate => Lipoyl-AMP. ATP + (R)-Lipoate <=> Diphosphate + Lipoyl-AMP (R07770, EC 6.3.1.20). Catalysed by lipoate---protein ligase: ccrud_05185.
- Octanoic acid => [Lipoyl-carrier protein E2]-N6-octanoyl-L-lysine. ATP + Octanoic acid + Lipoyl-carrier protein E2 <=> [Lipoyl-carrier protein E2]-N6-octanoyl-L-lysine + AMP + Diphosphate (R12429, EC 6.3.1.20). Catalysed by lipoate---protein ligase: ccrud_05185.
- (R)-Lipoate => Lipoylprotein. ATP + (R)-Lipoate + Glycine cleavage system H <=> Lipoylprotein + AMP + Diphosphate (R12433, EC 6.3.1.20). Catalysed by lipoate---protein ligase: ccrud_05185.
- Dihydrolipoate => Dihydrolipoyl-AMP. ATP + Dihydrolipoate <=> Dihydrolipoyl-AMP + Diphosphate (R12434). Catalysed by lipoate---protein ligase: ccrud_05185.
- (R)-Lipoate => Enzyme N6-(lipoyl)lysine. ATP + (R)-Lipoate + Lipoyl-carrier protein E2 <=> Enzyme N6-(lipoyl)lysine + AMP + Diphosphate (R12449, EC 6.3.1.20). Catalysed by lipoate---protein ligase: ccrud_05185.

This pathway is Lipoic acid metabolism - Corynebacterium crudilactis.
KEGG pathway ccjz00785
Class: Metabolism > Metabolism of cofactors and vitamins

[Modules complete in this genome]
- Pyruvate oxidation, pyruvate => acetyl-CoA (M00307)
- Lipoic acid biosynthesis, plants and bacteria, octanoyl-ACP => dihydrolipoyl-E2/H (M00881)
